# Vancomycin resistance - Amedibacterium intestinale JCM 30884
KEGG pathway aarg01502
Organism: Amedibacterium intestinale JCM 30884 (Prokaryotes > Bacteria > other Bacillota > Amedibacterium)
Derived from the reference map by orthology, which does not show that the pathway is active here.
Class: Human Diseases > Drug resistance: antimicrobial

Interactions and regulation (reference wiring, genes placed by orthology):
* Vancomycin is linked to vanS/Aargi30884_11270 [vanSC] (relation type not given).
* vanS/Aargi30884_11270 [vanSC] activates vanR by phosphorylation.
* vanR induces expression of vanG, Aargi30884_09170 [vanY]/Aargi30884_12800 [vanY]/Aargi30884_16660 [vanY] and Aargi30884_01300 [vanT].

Genes:
* vanS (Aargi30884_11260): vancomycin resistance histidine kinase VanS [K18350; EC 2.7.13.3]
* Aargi30884_11270: vancomycin resistance histidine kinase VanS [K18350; EC 2.7.13.3]
* vanR (Aargi30884_11280): DNA-binding response regulator [K18349]
* ddl (Aargi30884_25900): D-alanine--D-alanine ligase [K01921; EC 6.3.2.4]
* murF (Aargi30884_01280): UDP-N-acetylmuramoyl-tripeptide--D-alanyl-D-alanine ligase [K01929; EC 6.3.2.10]
* Aargi30884_25890: Mur ligase [K01929; EC 6.3.2.10]
* mraY (Aargi30884_01120): phospho-N-acetylmuramoyl-pentapeptide-transferase [K01000; EC 2.7.8.13]
* murG (Aargi30884_09710): UDP-N-acetylglucosamine--N-acetylmuramyl-(pentapeptide) pyrophosphoryl-undecaprenol N-acetylglucosamine transferase [K02563; EC 2.4.1.227]
* vanG (Aargi30884_01290): D-alanine--D-alanine ligase [K18856; EC 6.3.2.35]
* Aargi30884_09170: hypothetical protein [K07260; EC 3.4.17.14]
* Aargi30884_12800: hypothetical protein [K07260; EC 3.4.17.14]
* Aargi30884_16660: hypothetical protein [K07260; EC 3.4.17.14]
* Aargi30884_01300: alanine racemase [K18348; EC 5.1.1.18, 5.1.1.1]
